Organism: Aphanothece sacrum FPU1. Proteins placed by automatic annotation (unreviewed entries).

Member: phosphatidylglycerol--prolipoprotein diacylglyceryl transferase (EC 2.5.1.145). Genes: lgt (AsFPU1_4342, A0A401INV3)
  L-cysteinyl-[prolipoprotein] + a 1,2-diacyl-sn-glycero-3-phospho-(1'-sn-glycerol) = an S-1,2-diacyl-sn-glyceryl-L-cysteinyl-[prolipoprotein] + sn-glycerol 1-phosphate + H(+) [RHEA:56712]

Pathway: lipoprotein biosynthesis (diacylglyceryl transfer) (protein modification) in Aphanothece sacrum FPU1.
